TRNA-queuosine biosynthesis in Chlorogloeopsis fritschii PCC 6912

Class: tRNA modification. Proteins placed by automatic annotation (unreviewed entries).

Member: preQ1 synthase (EC 1.7.1.13). Genes: queF (PCC6912_36240, A0A433N9A2)
  7-aminomethyl-7-carbaguanine + 2 NADP(+) = 7-cyano-7-carbaguanine + 2 NADPH + 3 H(+) [RHEA:13409]
Member: tRNA-guanosine(34) preQ1 transglycosylase (EC 2.4.2.29). Genes: tgt (PCC6912_02700, A0A3S0Y2K4)
  7-aminomethyl-7-carbaguanine + guanosine(34) in tRNA = 7-aminomethyl-7-carbaguanosine(34) in tRNA + guanine [RHEA:24104]
Member: S-adenosylmethionine:tRNA ribosyltransferase-isomerase (EC 2.4.99.17). Genes: queA (PCC6912_03450, A0A433NRN9)
  7-aminomethyl-7-carbaguanosine(34) in tRNA + S-adenosyl-L-methionine = epoxyqueuosine(34) in tRNA + adenine + L-methionine + 2 H(+) [RHEA:32155]
Member: epoxyqueuosine reductase (EC 1.17.99.6). Genes: queG (PCC6912_10280, A0A433NNI4)
  epoxyqueuosine(34) in tRNA + AH2 = queuosine(34) in tRNA + A + H2O [RHEA:32159]
